Pyrimidine metabolism - Hylobates moloch (silvery gibbon)
KEGG pathway hmh00240
Organism: Hylobates moloch (silvery gibbon) (Eukaryotes > Animals > Mammals > Primates)
Projected from a reference pathway through KEGG orthologs, so not all of it need apply to this organism.
Class: Metabolism > Nucleotide metabolism

## Pyrimidine deoxyribonucleotide biosynthesis, UDP => dTTP (module M00938, complete in this genome)
Step 1: UDP => dUDP. dUDP + Thioredoxin disulfide + H2O <=> Thioredoxin + UDP (R02018, EC 1.17.4.1). Catalysed by ribonucleoside-diphosphate reductase subunit M1: RRM1 (116476611); ribonucleoside-diphosphate reductase subunit M2: RRM2 (116480222), RRM2B (116813485).
Step 2: dUDP <=> dUTP. ATP + dUDP <=> ADP + dUTP (R02331, EC 2.7.4.6). Catalysed by nucleoside-diphosphate kinase: NME4 (116462328), NME3 (116462523), 116463550, 116463551, 116463568, 116463569, NME7 (116473266), NME6 (116473517), 116477830; adenylate/nucleoside-diphosphate kinase: AK9 (116470826).
Step 3: dUTP => dUMP. dUTP + H2O <=> dUMP + Diphosphate (R02100, EC 3.6.1.23). Catalysed by dUTP diphosphatase: DUT (116482588), 116813244.
Step 4: dUMP => dTMP. dUMP + 5,10-Methylenetetrahydrofolate <=> Dihydrofolate + dTMP (R02101, EC 2.1.1.45). Catalysed by thymidylate synthase: TYMS (116468690).
Step 5: dTMP => dTDP. ATP + dTMP <=> ADP + dTDP (R02094, EC 2.7.4.9). Catalysed by dTMP kinase: DTYMK (116814140).
Step 6: dTDP <=> dTTP. ATP + dTDP <=> ADP + dTTP (R02093, EC 2.7.4.6). Catalysed by nucleoside-diphosphate kinase: NME4, NME3, 116463550, 116463551, 116463568, 116463569, NME7, NME6, 116477830; adenylate/nucleoside-diphosphate kinase: AK9.

## Pyrimidine ribonucleotide biosynthesis, UMP => UDP/UTP,CDP/CTP (module M00052, complete in this genome)
Step 1: UMP <=> UDP. ATP + UMP <=> ADP + UDP (R00158, EC 2.7.4.14). Catalysed by UMP-CMP kinase: 116471212, CMPK1 (116473126); UMP-CMP kinase 2, mitochondrial: CMPK2 (116480177).
Step 2: UDP <=> UTP. ATP + UDP <=> ADP + UTP (R00156, EC 2.7.4.6). Catalysed by nucleoside-diphosphate kinase: NME4, NME3, 116463550, 116463551, 116463568, 116463569, NME7, NME6, 116477830; adenylate/nucleoside-diphosphate kinase: AK9.
Step 3: UTP => CTP. ATP + UTP + Ammonia <=> ADP + Orthophosphate + CTP (R00571, EC 6.3.4.2). Catalysed by CTP synthase: CTPS1 (116473026), CTPS2 (116811542). Alternatively: ATP + UTP + L-Glutamine + H2O <=> ADP + Orthophosphate + CTP + L-Glutamate (R00573, EC 6.3.4.2). Catalysed by CTP synthase: CTPS1, CTPS2.
Step 4: CTP <=> CDP. ATP + CDP <=> ADP + CTP (R00570, EC 2.7.4.6). Catalysed by nucleoside-diphosphate kinase: NME4, NME3, 116463550, 116463551, 116463568, 116463569, NME7, NME6, 116477830; adenylate/nucleoside-diphosphate kinase: AK9.

## Deoxyribonucleotide biosynthesis, ADP/GDP/CDP/UDP => dATP/dGTP/dCTP/dUTP (module M00053, complete in this genome)
Step 1: ADP => dADP. dADP + Thioredoxin disulfide + H2O <=> Thioredoxin + ADP (R02017, EC 1.17.4.1). Catalysed by ribonucleoside-diphosphate reductase subunit M1: RRM1; ribonucleoside-diphosphate reductase subunit M2: RRM2, RRM2B.
Step 2: dADP => dATP. ATP + dADP <=> ADP + dATP (R01137, EC 2.7.4.6). Catalysed by nucleoside-diphosphate kinase: NME4, NME3, 116463550, 116463551, 116463568, 116463569, NME7, NME6, 116477830; adenylate/nucleoside-diphosphate kinase: AK9.
Step 3: New starting compound: GDP => dGDP. dGDP + Thioredoxin disulfide + H2O <=> GDP + Thioredoxin (R02019, EC 1.17.4.1). Catalysed by ribonucleoside-diphosphate reductase subunit M1: RRM1; ribonucleoside-diphosphate reductase subunit M2: RRM2, RRM2B.
Step 4: dGDP => dGTP. ATP + dGDP <=> ADP + dGTP (R01857, EC 2.7.4.6). Catalysed by nucleoside-diphosphate kinase: NME4, NME3, 116463550, 116463551, 116463568, 116463569, NME7, NME6, 116477830; adenylate/nucleoside-diphosphate kinase: AK9.
Step 5: New starting compound: CDP => dCDP. dCDP + Thioredoxin disulfide + H2O <=> Thioredoxin + CDP (R02024, EC 1.17.4.1). Catalysed by ribonucleoside-diphosphate reductase subunit M1: RRM1; ribonucleoside-diphosphate reductase subunit M2: RRM2, RRM2B.
Step 6: dCDP <=> dCTP. ATP + dCDP <=> ADP + dCTP (R02326, EC 2.7.4.6). Catalysed by nucleoside-diphosphate kinase: NME4, NME3, 116463550, 116463551, 116463568, 116463569, NME7, NME6, 116477830; adenylate/nucleoside-diphosphate kinase: AK9.
Step 7: New starting compound: UDP => dUDP. Reaction R02018 (RRM1, RRM2, RRM2B), as in step 1 of module M00938.
Step 8: dUDP <=> dUTP. Reaction R02331 (NME4, NME3, 116463550, 116463551, 116463568, 116463569, NME7, NME6, 116477830, AK9), as in step 2 of module M00938.

## De novo pyrimidine biosynthesis, glutamine (+ PRPP) => UMP (module M00051, partly present)
Step 1: L-Glutamine => Carbamoyl phosphate. 2 ATP + L-Glutamine + HCO3- + H2O <=> 2 ADP + Orthophosphate + L-Glutamate + Carbamoyl phosphate (R00575, EC 6.3.5.5). Catalysed by carbamoyl-phosphate synthase / aspartate carbamoyltransferase / dihydroorotase: CAD (116480471).
Step 2: Carbamoyl phosphate => N-Carbamoyl-L-aspartate. Carbamoyl phosphate + L-Aspartate <=> Orthophosphate + N-Carbamoyl-L-aspartate (R01397, EC 2.1.3.2). Catalysed by carbamoyl-phosphate synthase / aspartate carbamoyltransferase / dihydroorotase: CAD.
Step 3: N-Carbamoyl-L-aspartate <=> (S)-Dihydroorotate. (S)-Dihydroorotate + H2O <=> N-Carbamoyl-L-aspartate (R01993, EC 3.5.2.3). Catalysed by carbamoyl-phosphate synthase / aspartate carbamoyltransferase / dihydroorotase: CAD.
Step 4: (S)-Dihydroorotate <=> Orotate. (S)-Dihydroorotate + Quinone <=> Orotate + Hydroquinone (R01868, EC 1.3.5.2). Catalysed by dihydroorotate dehydrogenase: DHODH (116471460).
Step 5: Orotate + 5-Phospho-alpha-D-ribose 1-diphosphate <=> Orotidine 5'-phosphate. Orotidine 5'-phosphate + Diphosphate <=> Orotate + 5-Phospho-alpha-D-ribose 1-diphosphate (R01870, EC 2.4.2.10). Catalysed by uridine monophosphate synthetase: UMPS (116466844).
Step 6: Orotidine 5'-phosphate => UMP. Orotidine 5'-phosphate <=> UMP + CO2 (R00965, EC 4.1.1.23). Catalysed by uridine monophosphate synthetase: UMPS.

## Pyrimidine degradation, uracil => beta-alanine, thymine => 3-aminoisobutanoate (module M00046, partly present)
Step 1: Uracil <=> 5,6-Dihydrouracil. Reaction R00978 or R00977. No gene is listed for this step.
Step 2: 5,6-Dihydrouracil <=> 3-Ureidopropionate. 5,6-Dihydrouracil + H2O <=> 3-Ureidopropionate (R02269, EC 3.5.2.2). Catalysed by dihydropyrimidinase: DPYS (116812688).
Step 3: 3-Ureidopropionate => beta-Alanine. 3-Ureidopropionate + H2O <=> beta-Alanine + CO2 + Ammonia (R00905, EC 3.5.1.6). Catalysed by beta-ureidopropionase: UPB1 (116459150).
Step 4: New starting compound: Thymine <=> (R)-5,6-Dihydrothymine. Reaction R01415 or R11026. No gene is listed for this step.
Step 5: (R)-5,6-Dihydrothymine <=> (R)-3-Ureidoisobutyrate. (R)-5,6-Dihydrothymine + H2O <=> (R)-3-Ureidoisobutyrate (R03055, EC 3.5.2.2). Catalysed by dihydropyrimidinase: DPYS.
Step 6: (R)-3-Ureidoisobutyrate => (R)-3-Amino-2-methylpropanoate. (R)-3-Ureidoisobutyrate + H2O <=> (R)-3-Amino-2-methylpropanoate + CO2 + Ammonia (R04666, EC 3.5.1.6). Catalysed by beta-ureidopropionase: UPB1.

## Further reactions
UMP => Uridine. UMP + H2O <=> Uridine + Orthophosphate (R00963, EC 3.1.3.5). Catalysed by 5'-nucleotidase: NT5C1A (116472993), NT5C1B (116480320), NT5M (116483509), NT5C (116483660), NT5C2 (116484049), NT5DC4 (116484197); 5'-nucleotidase: NT5E (116469388).
Uridine => UMP. ATP + Uridine <=> ADP + UMP (R00964, EC 2.7.1.48). Catalysed by uridine kinase: UCKL1 (116460788), UCK2 (116473292), UCK1 (116475787).
Uridine => UMP. UTP + Uridine <=> UDP + UMP (R00967). Catalysed by uridine kinase: UCKL1, UCK2, UCK1.
Uridine => UMP. GTP + Uridine <=> GDP + UMP (R00968, EC 2.7.1.48). Catalysed by uridine kinase: UCKL1, UCK2, UCK1.
Uridine => UMP. ITP + Uridine <=> IDP + UMP (R00970). Catalysed by uridine kinase: UCKL1, UCK2, UCK1.
Uridine <=> Uracil. Uridine + Orthophosphate <=> Uracil + alpha-D-Ribose 1-phosphate (R01876, EC 2.4.2.3). Catalysed by uridine phosphorylase: UPP2 (116810775), UPP1 (116812458).
Uridine => UMP. dGTP + Uridine <=> dGDP + UMP (R01880). Catalysed by uridine kinase: UCKL1, UCK2, UCK1.
Uridine => UMP. dTTP + Uridine <=> dTDP + UMP (R02097). Catalysed by uridine kinase: UCKL1, UCK2, UCK1.
Uridine => UMP. dCTP + Uridine <=> dCDP + UMP (R02327). Catalysed by uridine kinase: UCKL1, UCK2, UCK1.
Uridine => UMP. dUTP + Uridine <=> dUDP + UMP (R02332). Catalysed by uridine kinase: UCKL1, UCK2, UCK1.
UDP => UMP. UDP + H2O <=> UMP + Orthophosphate (R00155, EC 3.6.1.5, 3.6.1.6). Catalysed by apyrase: ENTPD1 (116456890), ENTPD3 (116473631), ENTPD8 (116475492); ectonucleoside triphosphate diphosphohydrolase 5/6: ENTPD6 (116460840), ENTPD5 (116485051); soluble calcium-activated nucleotidase 1: CANT1 (116483942); ectonucleoside triphosphate diphosphohydrolase 4: ENTPD4 (116461956).
dUMP => dUDP. ATP + dUMP <=> ADP + dUDP (R02098, EC 2.7.4.9). Catalysed by dTMP kinase: DTYMK.
dUMP => Deoxyuridine. dUMP + H2O <=> Deoxyuridine + Orthophosphate (R02102, EC 3.1.3.5, 3.1.3.89). Catalysed by 5'-nucleotidase: NT5C1A, NT5C1B, NT5M, NT5C, NT5C2, NT5DC4; 5'-deoxynucleotidase: HDDC2 (116471665); 5'-nucleotidase: NT5E.
Deoxyuridine => dUMP. ATP + Deoxyuridine <=> ADP + dUMP (R02099, EC 2.7.1.21). Catalysed by thymidine kinase: TK2 (116471345), TK1 (116483976).
Deoxyuridine <=> Uracil. Deoxyuridine + Orthophosphate <=> Uracil + 2-Deoxy-D-ribose 1-phosphate (R02484, EC 2.4.2.3, 2.4.2.4). Catalysed by uridine phosphorylase: UPP2, UPP1; thymidine phosphorylase: TYMP (116458995).
dTMP => Thymidine. dTMP + H2O <=> Thymidine + Orthophosphate (R01569, EC 3.1.3.5, 3.1.3.89). Catalysed by 5'-nucleotidase: NT5C1A, NT5C1B, NT5M, NT5C, NT5C2, NT5DC4; 5'-deoxynucleotidase: HDDC2; 5'-nucleotidase: NT5E.
Thymidine => dTMP. ATP + Thymidine <=> ADP + dTMP (R01567, EC 2.7.1.21). Catalysed by thymidine kinase: TK2, TK1.
Thymidine <=> Thymine + 2-Deoxy-D-ribose 1-phosphate. Thymidine + Orthophosphate <=> Thymine + 2-Deoxy-D-ribose 1-phosphate (R01570, EC 2.4.2.4). Catalysed by thymidine phosphorylase: TYMP.
dTDP => dTMP. dTDP + H2O <=> dTMP + Orthophosphate (R02092, EC 3.6.1.5). Catalysed by apyrase: ENTPD1, ENTPD3, ENTPD8.
dTTP => dTDP. dTTP + H2O <=> dTDP + Orthophosphate (R02095, EC 3.6.1.5). Catalysed by apyrase: ENTPD1, ENTPD3, ENTPD8.
dTTP => dTMP. dTTP + H2O <=> dTMP + Diphosphate (R11323, EC 3.6.1.9). Catalysed by ectonucleotide pyrophosphatase/phosphodiesterase family member 1/3: ENPP1 (116472329), ENPP3 (116475943).
UTP => UDP. UTP + H2O <=> UDP + Orthophosphate (R00159, EC 3.6.1.5). Catalysed by apyrase: ENTPD1, ENTPD3, ENTPD8.
UTP => UMP. UTP + H2O <=> UMP + Diphosphate (R00662, EC 3.6.1.9). Catalysed by ectonucleotide pyrophosphatase/phosphodiesterase family member 1/3: ENPP1, ENPP3.
CTP => CMP. CTP + H2O <=> CMP + Diphosphate (R00515, EC 3.6.1.9). Catalysed by ectonucleotide pyrophosphatase/phosphodiesterase family member 1/3: ENPP1, ENPP3.
Cytidine => CMP. ATP + Cytidine <=> ADP + CMP (R00513, EC 2.7.1.48). Catalysed by uridine kinase: UCKL1, UCK2, UCK1.
CMP => Cytidine. CMP + H2O <=> Cytidine + Orthophosphate (R00511, EC 3.1.3.5, 3.1.3.91). Catalysed by 5'-nucleotidase: NT5C1A, NT5C1B, NT5M, NT5C, NT5C2, NT5DC4; 5'-nucleotidase: NT5E; 7-methylguanosine nucleotidase: 116475354, NT5C3A (116812572).
Cytidine => CMP. UTP + Cytidine <=> UDP + CMP (R00516). Catalysed by uridine kinase: UCKL1, UCK2, UCK1.
CMP <=> CDP. ATP + CMP <=> ADP + CDP (R00512, EC 2.7.4.14). Catalysed by UMP-CMP kinase: 116471212, CMPK1; UMP-CMP kinase 2, mitochondrial: CMPK2.
CDP => CMP. CDP + H2O <=> CMP + Orthophosphate (R00514, EC 3.6.1.5). Catalysed by apyrase: ENTPD1, ENTPD3, ENTPD8.
dCTP => dCMP. dCTP + H2O <=> dCMP + Diphosphate (R01668, EC 3.6.1.12). Catalysed by dCTP diphosphatase: DCTPP1 (116470252).
dCMP => dUMP. dCMP + H2O <=> dUMP + Ammonia (R01663, EC 3.5.4.12). Catalysed by dCMP deaminase: DCTD (116466051).
dCMP => Deoxycytidine. dCMP + H2O <=> Deoxycytidine + Orthophosphate (R01664, EC 3.1.3.5, 3.1.3.89). Catalysed by 5'-nucleotidase: NT5C1A, NT5C1B, NT5M, NT5C, NT5C2, NT5DC4; 5'-deoxynucleotidase: HDDC2; 5'-nucleotidase: NT5E.
Deoxycytidine => dCMP. ATP + Deoxycytidine <=> ADP + dCMP (R01666, EC 2.7.1.74). Catalysed by deoxycitidine/deoxyadenosine/deoxyguanosine kinase: DCK (116467104).
dCMP <=> dCDP. ATP + dCMP <=> ADP + dCDP (R01665, EC 2.7.4.14). Catalysed by UMP-CMP kinase: 116471212, CMPK1; UMP-CMP kinase 2, mitochondrial: CMPK2.
2'-Deoxy-5-hydroxymethylcytidine-5'-diphosphate => 2'-Deoxy-5-hydroxymethylcytidine-5'-triphosphate. 2'-Deoxy-5-hydroxymethylcytidine-5'-diphosphate + ATP <=> 2'-Deoxy-5-hydroxymethylcytidine-5'-triphosphate + ADP (R00139, EC 2.7.4.6). Catalysed by nucleoside-diphosphate kinase: NME4, NME3, 116463550, 116463551, 116463568, 116463569, NME7, NME6, 116477830.
Deoxycytidine => Deoxyuridine. Deoxycytidine + H2O <=> Deoxyuridine + Ammonia (R02485, EC 3.5.4.5). Catalysed by cytidine deaminase: CDA (116813926).
Cytidine => CMP. GTP + Cytidine <=> GDP + CMP (R00517, EC 2.7.1.48). Catalysed by uridine kinase: UCKL1, UCK2, UCK1.
Cytidine => CMP. dATP + Cytidine <=> dADP + CMP (R01548). Catalysed by uridine kinase: UCKL1, UCK2, UCK1.
Cytidine => Uridine. Cytidine + H2O <=> Uridine + Ammonia (R01878, EC 3.5.4.5). Catalysed by cytidine deaminase: CDA.
Cytidine => CMP. dGTP + Cytidine <=> dGDP + CMP (R02091). Catalysed by uridine kinase: UCKL1, UCK2, UCK1.
Cytidine => CMP. dCTP + Cytidine <=> dCDP + CMP (R02371). Catalysed by uridine kinase: UCKL1, UCK2, UCK1.
Cytidine => CMP. dUTP + Cytidine <=> dUDP + CMP (R02372). Catalysed by uridine kinase: UCKL1, UCK2, UCK1.
CTP => CDP. CTP + H2O <=> CDP + Orthophosphate (R00569, EC 3.6.1.5). Catalysed by apyrase: ENTPD1, ENTPD3, ENTPD8.
P1,P4-Bis(5'-uridyl) tetraphosphate => UTP. P1,P4-Bis(5'-uridyl) tetraphosphate + H2O <=> UTP + UMP (R00969, EC 3.6.1.17). Catalysed by bis(5'-nucleosidyl)-tetraphosphatase: NUDT2 (116475028).

## Compounds on the reference map, across all species
UDP; DNA; RNA; CMP; CTP; L-Glutamine; UTP; Urea; beta-Alanine; UMP; Uracil; CDP; 5-Phospho-alpha-D-ribose 1-diphosphate; Carbamoyl phosphate; Thymine; Thymidine; 3-Oxopropanoate; dCMP; Orotate; Uridine; (S)-Dihydroorotate; dTDP; dTMP; dUMP; Cytosine; Malonate; 5,6-Dihydrouracil; N-Carbamoyl-L-aspartate; dCTP; dTTP; dUTP; Cytidine; Deoxyuridine; 2-Deoxy-D-ribose 1-phosphate; dCDP; Barbiturate; Deoxycytidine; 3',5'-Cyclic CMP; 3-Hydroxypropanoate; Orotidine 5'-phosphate; Pseudouridine 5'-phosphate; (R)-3-Amino-2-methylpropanoate; dUDP; 3'-UMP; Carbamate; Pseudouridine; Methylmalonate; 2',3'-Cyclic CMP; 2',3'-Cyclic UMP; 5-Methylcytosine; 3-Ureidopropionate; 5-Hydroxymethyldeoxycytidylate; 5-Methylbarbiturate; 3'-CMP; P1,P4-Bis(5'-uridyl) tetraphosphate; 2'-Deoxy-5-hydroxymethylcytidine-5'-diphosphate; 2'-Deoxy-5-hydroxymethylcytidine-5'-triphosphate; 3-Oxo-3-ureidopropanoate; (Z)-3-Ureidoacrylate peracid; (Z)-3-Peroxyaminoacrylate; Aminoacrylate; Ureidoacrylate; 3-Oxo-3-ureidoisobutyrate; (R)-5,6-Dihydrothymine; (R)-3-Ureidoisobutyrate; 3',5'-Cyclic UMP

## Modules complete in this genome
Pyrimidine ribonucleotide biosynthesis, UMP => UDP/UTP,CDP/CTP (M00052)
Deoxyribonucleotide biosynthesis, ADP/GDP/CDP/UDP => dATP/dGTP/dCTP/dUTP (M00053)
Pyrimidine deoxyribonucleotide biosynthesis, UDP => dTTP (M00938)

## Related pathways
Pentose phosphate pathway; Arginine biosynthesis; Alanine, aspartate and glutamate metabolism; Valine, leucine and isoleucine degradation; beta-Alanine metabolism
